Organism: Eucalyptus grandis
Source: MapMan bin assignment (PLAZA 5.0)

Subgroup 1 (16):
- Eucgr.B01235
- Eucgr.C01179
- Eucgr.C02653
- Eucgr.C04059
- Eucgr.G00012
- Eucgr.H03726
- Eucgr.J00713
- Eucgr.J01486
- Eucgr.K03124
- LOC104424446 (heat shock protein 83)
- LOC104433348 (heat shock protein 90-5, chloroplastic)
- LOC104434674 (heat shock protein 90-6, mitochondrial)
- LOC104443842 (heat shock protein 90-1)
- LOC104448346 (heat shock protein 83)
- LOC104450406 (heat shock cognate protein 80)
- LOC104456658 (endoplasmin homolog)

Subgroup 2 (1):
LOC104425292

Subgroup 3 (2):
- LOC104441710 (protein SGT1 homolog)
- LOC104448141 (protein SGT1 homolog)

MapMan bin: Protein homeostasis > protein quality control > Hsp90 chaperone system
Identifier: 19.1.6
Parent bin: Protein homeostasis > protein quality control
Child terms with annotated genes: Protein homeostasis > protein quality control > Hsp90 chaperone system > chaperone (Hsp90) (16); Protein homeostasis > protein quality control > Hsp90 chaperone system > Hsp90-co-chaperone (P23) (1); Protein homeostasis > protein quality control > Hsp90 chaperone system > Hsp90-co-chaperone (SGT1) (2)
